Organism: Lacrimispora celerecrescens. Proteins placed by automatic annotation (unreviewed entries).

Member: phosphopentomutase (EC 5.4.2.7). Genes: deoB (IO98_13040, A0A084JKY6)
  alpha-D-ribose 1-phosphate = D-ribose 5-phosphate [RHEA:18793]
  2-deoxy-alpha-D-ribose 1-phosphate = 2-deoxy-D-ribose 5-phosphate [RHEA:27658]

Pathway: 5-phospho-alpha-D-ribose 1-diphosphate biosynthesis (metabolic intermediate biosynthesis) in Lacrimispora celerecrescens.
